# Phytohormone action > signalling peptides > NCRP (non-cysteine-rich-peptide) category > CIF-peptide activity > CIF/TWS1-peptide receptor (GSO)

Organism: Cenchrus purpureus
Source: MapMan bin assignment (PLAZA 5.0)

Genes assigned to this bin (5):
GWHGAORA004292, GWHGAORA004304, GWHGAORA007039, GWHGAORA039209, GWHGAORA048717

Identifier: 11.10.1.4.3
Parent bin: Phytohormone action > signalling peptides > NCRP (non-cysteine-rich-peptide) category > CIF-peptide activity
